Organism: Zafaria cholistanensis. Proteins placed by automatic annotation (unreviewed entries).

Sub-pathway: UDP-alpha-D-glucuronate from UDP-alpha-D-glucose
Step 1 of 1: UDP-glucose 6-dehydrogenase (EC 1.1.1.22). Genes: NCCP1664_07520 (A0A5A7NMX7), NCCP1664_01890 (A0A5A7NND1)
  UDP-alpha-D-glucose + 2 NAD(+) + H2O = UDP-alpha-D-glucuronate + 2 NADH + 3 H(+) [RHEA:23596]

Pathway: UDP-alpha-D-glucuronate biosynthesis (nucleotide-sugar biosynthesis) in Zafaria cholistanensis.
